Pyruvate oxidation in Dinoroseobacter shibae DFL 12 DSM 16493

Genome GCF_000018145.1 (Alphaproteobacteria); 5 of 10 orthologous groups present.

- AcoB, Pyruvate/2-oxoglutarate/acetoin dehydrogenase complex, dehydrogenase (E1) component, beta subunit (COG0022; EC 1.2.4.1): DSHI_RS02710 (WP_012177213.1, 327 aa), DSHI_RS10985 (WP_012178827.1, 451 aa), DSHI_RS13045 (WP_044027892.1, 729 aa)
  N(6)-[(R)-lipoyl]-L-lysyl-[protein] + pyruvate + H(+) = N(6)-[(R)-S(8)-acetyldihydrolipoyl]-L-lysyl-[protein] + CO2
- AceF, Pyruvate/2-oxoglutarate dehydrogenase complex, dihydrolipoamide acyltransferase (E2) component (COG0508; EC 2.3.1.12): DSHI_RS02715 (WP_012177214.1, 398 aa), DSHI_RS10020 (WP_012178636.1, 580 aa), DSHI_RS10025 (WP_044027752.1, 424 aa), DSHI_RS10985 (WP_012178827.1, 451 aa), DSHI_RS10990 (WP_012178828.1, 420 aa), DSHI_RS14630 (WP_012179545.1, 496 aa)
  N(6)-[(R)-dihydrolipoyl]-L-lysyl-[protein] + acetyl-CoA = N(6)-[(R)-S(8)-acetyldihydrolipoyl]-L-lysyl-[protein] + CoA
- PorG, Pyruvate:ferredoxin oxidoreductase or related 2-oxoacid:ferredoxin oxidoreductase, gamma subunit (COG1014; EC 1.2.7.1): DSHI_RS08970 (WP_012178434.1, 1135 aa)
  2 oxidized [2Fe-2S]-[ferredoxin] + pyruvate + CoA = 2 reduced [2Fe-2S]-[ferredoxin] + acetyl-CoA + CO2 + H(+)
- AcoA, TPP-dependent pyruvate or acetoin dehydrogenase subunit alpha (COG1071; EC 1.2.4.1): DSHI_RS02705 (WP_012177212.1, 339 aa), DSHI_RS10980 (WP_012178826.1, 331 aa), DSHI_RS13045 (WP_044027892.1, 729 aa)
  N(6)-[(R)-lipoyl]-L-lysyl-[protein] + pyruvate + H(+) = N(6)-[(R)-S(8)-acetyldihydrolipoyl]-L-lysyl-[protein] + CO2
- AceE, Pyruvate dehydrogenase complex, dehydrogenase (E1) component (COG2609; EC 1.2.4.1): DSHI_RS10030 (WP_012178638.1, 885 aa)
  N(6)-[(R)-lipoyl]-L-lysyl-[protein] + pyruvate + H(+) = N(6)-[(R)-S(8)-acetyldihydrolipoyl]-L-lysyl-[protein] + CO2
Not found in this genome: PorA (COG0674), PorB (COG1013), PorD (COG1144), PflD (COG1882), PDC1 (COG3961)
